# RNA processing > organelle machinery > RNA modification > C-to-U RNA editing > PPR-type RNA editing factor activities > RNA editing factor (COD1)

Organism: Vanilla planifolia
Source: MapMan bin assignment (PLAZA 5.0)

Genes assigned to this bin (1):
- HPP92_010467

Identifier: 16.11.3.3.4.63
Parent bin: RNA processing > organelle machinery > RNA modification > C-to-U RNA editing > PPR-type RNA editing factor activities
